Methane metabolism - Aquirufa lenticrescens
KEGG pathway alen00680
Organism: Aquirufa lenticrescens (Prokaryotes > Bacteria > Bacteroidota > Aquirufa)
The steps and any description are KEGG's general ones. This genome's genes are matched to them by orthology.
Class: Metabolism > Energy metabolism

Methane is metabolized principally by methanotrophs and methanogens in the global carbon cycle. Methanotrophs consume methane as the only source of carbon, while methanogens produce methane as a metabolic byproduct. Methylotrophs, which are microorganisms that can obtain energy for growth by oxidizing one-carbon compounds, such as methanol and methane, are situated between methanotrophs and methanogens. Methanogens can obtain energy for growth by converting a limited number of substrates to methane under anaerobic conditions. Three types of methanogenic pathways are known: CO2 to methane, methanol to methane, and acetate to methane. Methanogens use 2-mercaptoethanesulfonate (CoM; coenzyme M) as the terminal methyl carrier in methanogenesis and have four enzymes for CoM biosynthesis. Coenzyme B-Coenzyme M heterodisulfide reductase (Hdr), requiring for the final reaction steps of methanogenic pathway, is divided into two types: cytoplasmic HdrABC in most methanogens and membrane-bound HdrED in Methanosarcina species. In methanotrophs and methyltrophs methane is oxidized to form formaldehyde, which is at the diverging point for further oxidation to CO2 for energy source and assimilation for biosynthesis. There are three pathways that convert formaldehyde to C2 or C3 compounds: serine pathway, ribulose monophosphate pathway, and xylulose monophosphate pathway. The first two pathways are found in prokaryotes and the third is found in yeast. As a special case of methylotrophs, various amines can be used as carbon sources in trimethylamine metabolism.

Serine biosynthesis, glycerate-3P => serine (module M00020, partly present)
(1) 3-Phospho-D-glycerate => 3-Phosphonooxypyruvate. 3-Phospho-D-glycerate + NAD+ <=> 3-Phosphonooxypyruvate + NADH + H+ (R01513, EC 1.1.1.95). Catalysed by D-3-phosphoglycerate dehydrogenase / 2-oxoglutarate reductase: serA (G9X62_02165), G9X62_09015.
(2) 3-Phosphonooxypyruvate => O-Phospho-L-serine. O-Phospho-L-serine + 2-Oxoglutarate <=> 3-Phosphonooxypyruvate + L-Glutamate (R04173, EC 2.6.1.52). Catalysed by phosphoserine aminotransferase: G9X62_02170, serC (G9X62_06090).
(3) O-Phospho-L-serine => L-Serine. Reaction R00582. No gene is listed for this step.

Formaldehyde assimilation, ribulose monophosphate pathway (module M00345, partly present)
(1) D-Ribulose 5-phosphate + Formaldehyde => D-arabino-Hex-3-ulose 6-phosphate. Reaction R05338. No gene is listed for this step.
(2) D-arabino-Hex-3-ulose 6-phosphate => D-Fructose 6-phosphate. Reaction R05339. No gene is listed for this step.
(3) D-Fructose 6-phosphate => D-Fructose 1,6-bisphosphate. ATP + D-Fructose 6-phosphate <=> ADP + D-Fructose 1,6-bisphosphate (R00756, EC 2.7.1.11). Catalysed by 6-phosphofructokinase 1: pfkA (G9X62_10950).
(4) D-Fructose 1,6-bisphosphate <=> D-Glyceraldehyde 3-phosphate. D-Fructose 1,6-bisphosphate <=> Glycerone phosphate + D-Glyceraldehyde 3-phosphate (R01068, EC 4.1.2.13). Catalysed by fructose-bisphosphate aldolase, class II: fbaA (G9X62_04610).

Further reactions
  Glycine => L-Serine. 5,10-Methylenetetrahydrofolate + Glycine + H2O <=> Tetrahydrofolate + L-Serine (R00945, EC 2.1.2.1). Catalysed by glycine hydroxymethyltransferase: G9X62_01360.
  2-Phospho-D-glycerate <=> Phosphoenolpyruvate. 2-Phospho-D-glycerate <=> Phosphoenolpyruvate + H2O (R00658, EC 4.2.1.11). Catalysed by enolase 1/2/3: eno (G9X62_06280).
  Oxaloacetate => (S)-Malate. (S)-Malate + NAD+ <=> Oxaloacetate + NADH + H+ (R00342, EC 1.1.1.37). Catalysed by malate dehydrogenase: mdh (G9X62_11105).
  Acetate <=> Acetyl-CoA. ATP + Acetate + CoA <=> AMP + Diphosphate + Acetyl-CoA (R00235, EC 6.2.1.1). Catalysed by acetyl-CoA synthetase: acs (G9X62_08905).
  Phosphoenolpyruvate => (2R)-O-Phospho-3-sulfolactate. (2R)-O-Phospho-3-sulfolactate <=> Sulfite + Phosphoenolpyruvate (R07476, EC 4.4.1.19). Catalysed by phosphosulfolactate synthase: G9X62_01485.
  (2R)-3-Sulfolactate => 3-Sulfopyruvate. (2R)-3-Sulfolactate + NAD+ <=> 3-Sulfopyruvate + NADH + H+ (R07136, EC 1.1.1.37). Catalysed by malate dehydrogenase: mdh.
  L-Serine => 5,10-Methylenetetrahydromethanopterin. L-Serine + 5,6,7,8-Tetrahydromethanopterin <=> 5,10-Methylenetetrahydromethanopterin + Glycine + H2O (R09099, EC 2.1.2.1). Catalysed by glycine hydroxymethyltransferase: G9X62_01360.
  2-Phospho-D-glycerate <=> 3-Phospho-D-glycerate (R01518, EC 5.4.2.12). Catalysed by 2,3-bisphosphoglycerate-independent phosphoglycerate mutase: G9X62_06290.

Compounds on the reference map, across all species
CO2; Pyruvate; Acetyl-CoA; Acetate; Oxaloacetate; Glycine; Glyoxylate; Formate; L-Serine; Formaldehyde; Phosphoenolpyruvate; L-Tyrosine; D-Fructose 6-phosphate; Tetrahydrofolate; Glycerone phosphate; D-Glyceraldehyde 3-phosphate; Methanol; 5,10-Methylenetetrahydrofolate; (S)-Malate; Hydroxypyruvate; Glycerone; 3-Phospho-D-glycerate; D-Ribulose 5-phosphate; Methylamine; Acetyl phosphate; D-Xylulose 5-phosphate; CO; D-Glycerate; 2-Oxoadipate; D-Fructose 1,6-bisphosphate; Tyramine; Dimethylamine; Trimethylamine; Sulfoacetaldehyde; 2-Phospho-D-glycerate; Methanofuran; Coenzyme F420; Formylmethanofuran; O-Phospho-L-serine; S-Formylglutathione; N-Methyl-L-glutamate; Reduced coenzyme F420; Trimethylamine N-oxide; 5,6,7,8-Tetrahydromethanopterin; 5-Formyl-5,6,7,8-tetrahydromethanopterin; Methane; 3-Phosphonooxypyruvate; Coenzyme M; 2-(Methylthio)ethanesulfonate; 5,10-Methenyltetrahydromethanopterin; L-Malyl-CoA; 5,10-Methylenetetrahydromethanopterin; 5-Methyl-5,6,7,8-tetrahydromethanopterin; Coenzyme B; 5-Amino-6-(1-D-ribitylamino)uracil; Coenzyme M 7-mercaptoheptanoylthreonine-phosphate heterodisulfide; 3-Sulfopyruvate; D-arabino-Hex-3-ulose 6-phosphate; (2R)-O-Phospho-3-sulfolactate; (2R)-3-Sulfolactate; S-(Hydroxymethyl)glutathione; (R)-(Homo)2-citrate; 2-Oxopimelate; 2-Oxosuberate; 7-Oxoheptanoic acid; 7-Mercaptoheptanoic acid; 7-Mercaptoheptanoylthreonine; (-)-threo-Iso(homo)2-citrate; (R)-(Homo)3-citrate; (-)-threo-Iso(homo)3-citrate; 5-Methyl-H4SPT; Tetrahydrosarcinapterin; Coenzyme F420-3; Coenzyme F420-1; Coenzyme F420-0; 7,8-Didemethyl-8-hydroxy-5-deazariboflavin; (2S)-Lactyl-2-diphospho-5'-guanosine; (2S)-2-Phospholactate; cis-(Homo)2-aconitate; cis-(Homo)3-aconitate; gamma-Glutamyltyramine; (5-Formylfuran-3-yl)methyl phosphate; [5-(Aminomethyl)furan-3-yl]methyl phosphate; [5-(Aminomethyl)furan-3-yl]methyl diphosphate; (4-{4-[2-(gamma-L-Glutamylamino)ethyl]phenoxymethyl}furan-2-yl)methanamine; 5-Amino-5-(4-hydroxybenzyl)-6-(D-ribitylimino)-5,6-dihydrouracil; Dehydro coenzyme F420-0; Enolpyruvoyl-2-diphospho-5'-guanosine

Related pathways
  Glycolysis / Gluconeogenesis; Pentose phosphate pathway; Glycine, serine and threonine metabolism; Lysine biosynthesis; Glyoxylate and dicarboxylate metabolism; Other carbon fixation pathways; Riboflavin metabolism; Folate biosynthesis; Nitrogen metabolism; Sulfur metabolism
